Gut microbiome atlas model msp_0834: Glyoxylate and dicarboxylate metabolism
Organism: unclassified Dialister (metagenomic species pangenome msp_0834)
8 reactions.
The model file names no subsystems; reactions are grouped by the subsystem or pathway that their identifiers have in BiGG, VMH, KEGG or MetaCyc, so a group may be only a fragment of its pathway.

reaction | equation | compartment | EC | gene rule | PMID
(R,R)-Tartrate hydro-lyase | Tartrate => H2O + Oxaloacetate | cytosol | 4.2.1.32, 4.2.1.81 | - | -
Glycolate:NADP+ oxidoreductase | NADPH + Glyoxalate + H+ => NADP + Glycolate | cytosol | 1.1.1.79, 1.1.1.26 | - | -
Glycolate:NAD+ oxidoreductase | NADH + Glyoxalate + H+ => NAD + Glycolate | cytosol | 1.1.1.26, 1.1.1.29 | - | -
glycine synthase | NAD + Glycine + Tetrahydrofolate <=> NADH + CO2 + NH3 + 5-10-Methylenetetrahydrofolate | cytosol | 2.1.2.10 | - | -
Glycol:NAD+ oxidoreductase | NAD + 1,2-Ethanediol <=> NADH + H+ + Glycolaldehyde | cytosol | 1.1.1.77 | - | -
D-Ribulose 1,5-bisphosphate carboxy-lyase (dimerizing) | O2 + D-Ribulose 1,5-bisphosphate => 2 H+ + 3-Phosphoglycerate + 2-Phosphoglycolate | cytosol | 4.1.1.39 | - | -
2-Phosphoglycolate phosphohydrolase | H2O + 2-Phosphoglycolate => Phosphate + H+ + Glycolate | cytosol | 3.1.3.18 | - | -
L-Glutamate:ferredoxin oxidoreductase (transaminating) | 2-Oxoglutarate + L-Glutamine + 2 H+ + 2 Reducedferredoxin => 2 L-Glutamate + 2 Oxidizedferredoxin | cytosol | 1.4.7.1 | - | -